A KEGG organism pathway
Organism: Sphingobium phenoxybenzoativorans (Prokaryotes > Bacteria > Alphaproteobacteria > Sphingobium)
Derived from the reference map by orthology, which does not show that the pathway is active here.
Only part of this genome's gene assignments is listed here.

Reaction sequence 1 (genes listed for only part of it)
1) GTP => Formamidopyrimidine nucleoside triphosphate. GTP + H2O <=> Formamidopyrimidine nucleoside triphosphate (R00428, EC 3.5.4.16). Catalysed by GTP cyclohydrolase IA: folE (KFK14_16115).
2) Formamidopyrimidine nucleoside triphosphate => 2,5-Diaminopyrimidine nucleoside triphosphate. Formamidopyrimidine nucleoside triphosphate + H2O <=> 2,5-Diaminopyrimidine nucleoside triphosphate + Formate (R05046, EC 3.5.4.16). Catalysed by GTP cyclohydrolase IA: folE.
3) 2,5-Diaminopyrimidine nucleoside triphosphate <=> 2,5-Diamino-6-(5'-triphosphoryl-3',4'-trihydroxy-2'-oxopentyl)-amino-4-oxopyrimidine (R05048, EC 3.5.4.16). Catalysed by GTP cyclohydrolase IA: folE.
4) 2,5-Diamino-6-(5'-triphosphoryl-3',4'-trihydroxy-2'-oxopentyl)-amino-4-oxopyrimidine => 7,8-Dihydroneopterin 3'-triphosphate. 7,8-Dihydroneopterin 3'-triphosphate + H2O <=> 2,5-Diamino-6-(5'-triphosphoryl-3',4'-trihydroxy-2'-oxopentyl)-amino-4-oxopyrimidine (R04639, EC 3.5.4.16). Catalysed by GTP cyclohydrolase IA: folE.
5) 7,8-Dihydroneopterin 3'-triphosphate => Dihydroneopterin phosphate. Reaction R04638.
6) Dihydroneopterin phosphate => 7,8-Dihydroneopterin. Reaction R04621.
  Alternative to steps 5-6: 7,8-Dihydroneopterin 3'-triphosphate => 7,8-Dihydroneopterin. 7,8-Dihydroneopterin 3'-triphosphate + 3 H2O <=> 7,8-Dihydroneopterin + 3 Orthophosphate (R04620, EC 3.1.3.1). Catalysed by alkaline phosphatase D: KFK14_06335.
7) 7,8-Dihydroneopterin => 6-(Hydroxymethyl)-7,8-dihydropterin. 7,8-Dihydroneopterin <=> Glycolaldehyde + 6-(Hydroxymethyl)-7,8-dihydropterin (R03504, EC 4.1.2.25). Catalysed by 7,8-dihydroneopterin aldolase/epimerase/oxygenase: KFK14_18290.
8) 6-(Hydroxymethyl)-7,8-dihydropterin => 6-Hydroxymethyl-7,8-dihydropterin diphosphate. ATP + 6-(Hydroxymethyl)-7,8-dihydropterin <=> AMP + 6-Hydroxymethyl-7,8-dihydropterin diphosphate (R03503, EC 2.7.6.3). Catalysed by 2-amino-4-hydroxy-6-hydroxymethyldihydropteridine diphosphokinase: folK (KFK14_13370).
9) From the product of step 7: 6-(Hydroxymethyl)-7,8-dihydropterin => Dihydropteroate. 6-(Hydroxymethyl)-7,8-dihydropterin + 4-Aminobenzoate <=> Dihydropteroate + H2O (R03066, EC 2.5.1.15). Catalysed by dihydropteroate synthase: folP (KFK14_04175).
10) From the product of step 8: 6-Hydroxymethyl-7,8-dihydropterin diphosphate => Dihydropteroate. 6-Hydroxymethyl-7,8-dihydropterin diphosphate + 4-Aminobenzoate <=> Diphosphate + Dihydropteroate (R03067, EC 2.5.1.15). Catalysed by dihydropteroate synthase: folP.
11) Dihydropteroate => Dihydrofolate. ATP + Dihydropteroate + L-Glutamate <=> ADP + Orthophosphate + Dihydrofolate (R02237, EC 6.3.2.12, 6.3.2.17). Catalysed by dihydrofolate synthase / folylpolyglutamate synthase: KFK14_11765.
12) Dihydrofolate <=> Tetrahydrofolate. Tetrahydrofolate + NAD+ <=> Dihydrofolate + NADH + H+ (R00936, EC 1.5.1.3). Catalysed by dihydrofolate reductase: KFK14_06620. Alternatively: Tetrahydrofolate + NADP+ <=> Dihydrofolate + NADPH + H+ (R00939, EC 1.5.1.3). Catalysed by dihydrofolate reductase: KFK14_06620.

Reaction sequence 2
1) GTP => (8S)-3',8-Cyclo-7,8-dihydroguanosine 5'-triphosphate. GTP + S-Adenosyl-L-methionine + Reduced acceptor <=> (8S)-3',8-Cyclo-7,8-dihydroguanosine 5'-triphosphate + 5'-Deoxyadenosine + L-Methionine + Acceptor (R09394, EC 4.1.99.22). Catalysed by GTP 3',8-cyclase: moaA (KFK14_10430).
2) (8S)-3',8-Cyclo-7,8-dihydroguanosine 5'-triphosphate => Precursor Z. (8S)-3',8-Cyclo-7,8-dihydroguanosine 5'-triphosphate + H2O <=> Precursor Z + Diphosphate (R11372, EC 4.6.1.17). Catalysed by cyclic pyranopterin monophosphate synthase: moaC (KFK14_12395).
3) Precursor Z => Molybdopterin. Precursor Z + 2 Thiocarboxy-[sulfur-carrier protein] <=> Molybdopterin + 2 Sulfur-carrier protein (R09395, EC 2.8.1.12). Catalysed by molybdopterin synthase catalytic subunit: KFK14_15205.
4) Molybdopterin => Adenylated molybdopterin. ATP + Molybdopterin <=> Diphosphate + Adenylated molybdopterin (R09726, EC 2.7.7.75). Catalysed by molybdopterin adenylyltransferase: moaB (KFK14_14535).
5) Adenylated molybdopterin => Molybdoenzyme molybdenum cofactor. Adenylated molybdopterin + Molybdate <=> Molybdoenzyme molybdenum cofactor + AMP + H2O (R09735, EC 2.10.1.1). Catalysed by molybdopterin molybdotransferase: KFK14_12400.

Reaction sequence 3 (genes listed for only part of it)
1) GTP => Formamidopyrimidine nucleoside triphosphate. Reaction R00428 (folE), as in step 1 of reaction sequence 1.
2) Formamidopyrimidine nucleoside triphosphate => 2,5-Diaminopyrimidine nucleoside triphosphate. Reaction R05046 (folE), as in step 2 of reaction sequence 1.
3) 2,5-Diaminopyrimidine nucleoside triphosphate => 2,5-Diamino-6-(5'-triphosphoryl-3',4'-trihydroxy-2'-oxopentyl)-amino-4-oxopyrimidine. Reaction R05048 (folE), as in step 3 of reaction sequence 1.
4) 2,5-Diamino-6-(5'-triphosphoryl-3',4'-trihydroxy-2'-oxopentyl)-amino-4-oxopyrimidine => 7,8-Dihydroneopterin 3'-triphosphate. Reaction R04639 (folE), as in step 4 of reaction sequence 1.
5) 7,8-Dihydroneopterin 3'-triphosphate => 6-Carboxy-5,6,7,8-tetrahydropterin. Reaction R09959.
6) 6-Carboxy-5,6,7,8-tetrahydropterin => 7-Carboxy-7-carbaguanine. 6-Carboxy-5,6,7,8-tetrahydropterin <=> 7-Carboxy-7-carbaguanine + Ammonia (R10002, EC 4.3.99.3). Catalysed by 7-carboxy-7-deazaguanine synthase: queE (KFK14_22070).
7) 7-Carboxy-7-carbaguanine => 7-Cyano-7-carbaguanine. 2 ATP + Ammonia + 7-Carboxy-7-carbaguanine <=> 2 AMP + 2 Diphosphate + 7-Cyano-7-carbaguanine (R09978, EC 6.3.4.20). Catalysed by 7-cyano-7-deazaguanine synthase: queC (KFK14_22075).
8) 7-Cyano-7-carbaguanine => 7-Aminomethyl-7-carbaguanine. 7-Aminomethyl-7-carbaguanine + 2 NADP+ <=> 7-Cyano-7-carbaguanine + 2 NADPH + 2 H+ (R07605, EC 1.7.1.13). Catalysed by 7-cyano-7-deazaguanine reductase: queF (KFK14_03450).

Further reactions
  GTP => 2,5-Diamino-6-(5-phospho-D-ribosylamino)pyrimidin-4(3H)-one. GTP + 4 H2O <=> Formate + 2,5-Diamino-6-(5-phospho-D-ribosylamino)pyrimidin-4(3H)-one + 2 Orthophosphate (R00425, EC 3.5.4.25). Catalysed by GTP cyclohydrolase II: ribA (KFK14_03670); 3,4-dihydroxy 2-butanone 4-phosphate synthase / GTP cyclohydrolase II: ribB (KFK14_01285), KFK14_05280, KFK14_10895.
  7,8-Dihydroneopterin => 7,8-Dihydroxanthopterin. 7,8-Dihydroneopterin + Oxygen <=> 7,8-Dihydroxanthopterin + Formate + Glycolaldehyde (R11037, EC 1.13.11.81). Catalysed by 7,8-dihydroneopterin aldolase/epimerase/oxygenase: KFK14_18290.
  7,8-Dihydroneopterin <=> 7,8-Dihydromonapterin (R11073, EC 5.1.99.8). Catalysed by 7,8-dihydroneopterin aldolase/epimerase/oxygenase: KFK14_18290.
  Dihydrofolate <=> Folate. Dihydrofolate + NAD+ <=> Folate + NADH + H+ (R02235, EC 1.5.1.3). Catalysed by dihydrofolate reductase: KFK14_06620.
  Folate => Tetrahydrofolate. Tetrahydrofolate + 2 NAD+ <=> Folate + 2 NADH + 2 H+ (R00937, EC 1.5.1.3). Catalysed by dihydrofolate reductase: KFK14_06620.
  Tetrahydrofolate <=> THF-L-glutamate. ATP + Tetrahydrofolate + L-Glutamate <=> ADP + Orthophosphate + THF-L-glutamate (R00942, EC 6.3.2.17). Catalysed by dihydrofolate synthase / folylpolyglutamate synthase: KFK14_11765.
  Folate => Tetrahydrofolate. Tetrahydrofolate + 2 NADP+ <=> Folate + 2 NADPH + 2 H+ (R00940, EC 1.5.1.3). Catalysed by dihydrofolate reductase: KFK14_06620.
  Dihydrofolate <=> Folate. Dihydrofolate + NADP+ <=> Folate + NADPH + H+ (R02236, EC 1.5.1.3). Catalysed by dihydrofolate reductase: KFK14_06620.
  Tetrahydrobiopterin => 4a-Hydroxytetrahydrobiopterin. L-Phenylalanine + Tetrahydrobiopterin + Oxygen <=> L-Tyrosine + 4a-Hydroxytetrahydrobiopterin (R07211, EC 1.14.16.1). Catalysed by phenylalanine-4-hydroxylase: KFK14_16010.
  4a-Hydroxytetrahydrobiopterin => Dihydrobiopterin. 4a-Hydroxytetrahydrobiopterin <=> Dihydrobiopterin + H2O (R04734, EC 4.2.1.96). Catalysed by 4a-hydroxytetrahydrobiopterin dehydratase: KFK14_19785.
  7,8-Dihydrobiopterin => Tetrahydrobiopterin. Tetrahydrobiopterin + NADP+ <=> 7,8-Dihydrobiopterin + NADPH + H+ (R11765, EC 1.5.1.3). Catalysed by dihydrofolate reductase: KFK14_06620.
  Molybdoenzyme molybdenum cofactor => Guanylyl molybdenum cofactor. Molybdoenzyme molybdenum cofactor + GTP <=> Guanylyl molybdenum cofactor + Diphosphate (R11581, EC 2.7.7.77). Catalysed by molybdenum cofactor guanylyltransferase: KFK14_23825.
  Molybdoenzyme molybdenum cofactor => Cytidylyl molybdenum cofactor. Molybdoenzyme molybdenum cofactor + CTP <=> Cytidylyl molybdenum cofactor + Diphosphate (R11582, EC 2.7.7.76). Catalysed by molybdenum cofactor cytidylyltransferase: KFK14_17455.
  Chorismate => 4-Amino-4-deoxychorismate. Chorismate + L-Glutamine <=> 4-Amino-4-deoxychorismate + L-Glutamate (R01716, EC 2.6.1.85). Catalysed by para-aminobenzoate synthetase component I: pabB (KFK14_23605).
  4-Amino-4-deoxychorismate => 4-Aminobenzoate. 4-Amino-4-deoxychorismate <=> 4-Aminobenzoate + Pyruvate (R05553, EC 4.1.3.38). Catalysed by 4-amino-4-deoxychorismate lyase: KFK14_23600.
  THF-polyglutamate <=> THF-polyglutamate. ATP + THF-polyglutamate(n) + L-Glutamate <=> ADP + Orthophosphate + THF-polyglutamate(n+1) (R04241, EC 6.3.2.17). Catalysed by dihydrofolate synthase / folylpolyglutamate synthase: KFK14_11765.

Name of this pathway: Folate biosynthesis - Sphingobium phenoxybenzoativorans
KEGG pathway spph00790
Class: Metabolism > Metabolism of cofactors and vitamins

Modules complete in this genome
  Tetrahydrofolate biosynthesis, GTP => THF (M00126)
  Molybdenum cofactor biosynthesis, GTP => molybdenum cofactor (M00880)
